D-ribose degradation in Streptomyces longwoodensis

Class: Carbohydrate metabolism. Proteins placed by automatic annotation (unreviewed entries).

Sub-pathway: D-ribose 5-phosphate from beta-D-ribopyranose
Step 1 of 2: D-ribose pyranase (EC 5.4.99.62). Genes: rbsD (AQJ30_21065, A0A117QMM3)
  beta-D-ribopyranose = beta-D-ribofuranose [RHEA:25432]
Step 2 of 2: ribokinase (EC 2.7.1.15). Genes: rbsK (AQJ30_11160, A0A101R083), rbsK (AQJ30_21070, A0A117QMM0)
  D-ribose + ATP = D-ribose 5-phosphate + ADP + H(+) [RHEA:13697]
